Organism: Drosophila melanogaster

## Reactions catalysed
Lipoyl-AMP + a [lipoyl-carrier protein]-L-lysine => Protein N6-(lipoyl)lysine + Adenosine monophosphate

Enzyme or complex: Lipoyltransferase 1 (LD05679p, CG8446-RB, UniProt Q8SX78)